anthocyanin biosynthesis

Organism: Catharanthus roseus
Source: CroseusCyc enzyme list, placed on PMN pathways by enzyme name (computationally predicted pathway/genome database)

Reaction steps:
1. a (2R,3S,4S)-leucoanthocyanidin + 2-oxoglutarate + dioxygen => a (4S)- 2,3-dehydroflavan-3,4-diol + succinate + CO2 + H2O (EC 1.14.20.4; RXN-18348)
   enzyme: anthocyanidin synthase, encoded by CRO_138300, CRO_132028, CRO_137503, CRO_129397, CRO_131792
2. a (4S)- 2,3-dehydroflavan-3,4-diol + H+ => an anthocyanidin with a 3-hydroxy group + H2O (RXN-18349; spontaneous)
3. UDP-α-D-glucose + an anthocyanidin with a 3-hydroxy group => an anthocyanidin-3-O-β-D-glucoside + UDP + H+ (EC 2.4.1.115; 2.4.1.115-RXN)
   enzyme: anthocyanidin 3-O-glucosyltransferase, encoded by CRO_121381, CRO_117237, CRO_136405, CRO_136420

Genes (9): CRO_138300, CRO_132028, CRO_137503, CRO_129397, CRO_131792, CRO_121381, CRO_117237, CRO_136405, CRO_136420

Identifier: PWY-5125
Synonyms: cyanidin 3-O-glucoside biosynthesis
Pathway class: Anthocyanin Biosynthesis
Linked pathways: leucopelargonidin and leucocyanidin biosynthesis; (2R,3S,4S)-leucopelargonidin -> leucopelargonidin and leucocyanidin biosynthesis; (2R,3S,4S)-leucocyanidin -> leucopelargonidin and leucocyanidin biosynthesis
Evidence in the reference record: experimental
References: PMID 11130659, 14561507, 16084717, 15282635, 12828368, 11960739, 11820759, 14552794, 16106293, 11796114, 16494872, 10074715, 11316805, 12240335, 15647808, 15807784, 8819318, 11743081, 3970546, 16464150, 15882656, 12586894, 10938372, 14675436, 11117881, 12789508, 15860424

Summary (from the reference record of this pathway):
General background: Anthocyanins are water-soluble, secondary plant products that constitute a major subgroup (about 15 to 20%) of flavonoids. Almost all vascular plants possess basic anthocyanins such as pelargonidin-3-O-glucoside and cyaniding-3-O-glucoside (this pathway) responsible for the red to magenta coloration of flowers and fruits and delphinidin-3-O-glucoside (anthocyanin biosynthesis (delphinidin 3-O-glucoside)) introducing blue tones to the floral organs of plants [PMID 11130659]. Anthocyanins play important roles as pigments of flowers and fruits in numerous plants across the plant kingdom to attract insects for pollination and act as protectants against UV-B irradiation [PMID 14561507]. They also exhibit anti-oxidant activities and therefore may serve as potential anticancer [PMID 16084717] and anti-arteriosclerosis compounds in human health [PMID 15282635] [PMID 12828368] [PMID 11960739]. Anthocyanines constitute biological active metabolites that also modulate inter-species relationships being intimately connected with the co-existence of plants with, e.g. insects, mammals, and birds [PMID 11820759]. About the pathway: Enzymes: The crucial step in this pathway is the oxidation of leucoanthocyanidins to generate respective cyanidins. Despite of intensive research over the last years (e.g. [PMID 14552794] [PMID 16106293]) this enzymatic step is still not completely understood and requires further study. Anthocyanidin synthase (ANS), a 2-oxoglutarate iron-dependent oxygenase, catalyzes the penultimate step in the biosynthesis of the anthocyanin class of flavonoids [PMID 11796114]. Anthocyanidin synthase catalyzes the in vitro conversion of leucoanthocyanidins to dihydroflavonol and flavonol intermediates (cis- and trans-isoforms) and to a minor degree anthocyanidins. In addition, (+)-catechin was found to be accepted by the ANS forming a 4,4-dimer of the oxidized (+)-catechin [PMID 16494872]. The formation of colored anthocyanidins such as pelargonidin and cyanidin from colorless leucoanthocyanidins (leucopelargonidin, leucocyanidin) was detected by the ANS-catalyzed reaction in the presence of ferrous ion, 2-oxoglutarate and ascorbate, being followed by acidification with HCI [PMID 10074715]. It has been shown that recombinant ANSs from several model plant species, snapdragon, petunia, torenia, and maize, catalyze the formation of anthocyanidins in vitro through a 2-oxoglutarate-dependent oxidation of corresponding leucoanthocyanidins [PMID 11316805]. Assuming that the site of initial oxidation is the same for anthocyanidin and dihydroflavonol formation, evidence is presented for initial oxidation at the C-3 position of the flavonoid C-ring and for two bifurcating steps during catalysis by anthocyanidin synthase [PMID 12240335]. It is assumed that the anthocyanidin synthase proceeds via stereospecific hydroxylation at the C-3 atom of the leucocyanidins which furthermore spontaneously dehydrate and finally form stable isomers, i.e. anthocyanidin pseudobase (3-flaven-2,3-diol). The other enzyme of the pathway, UDPG: flavonoid 3-O-glucosyltransferase (3-UGT) is considered as a final enzyme necessary for producing the earliest stable anthocyanin molecules in plant cells. Glucosylation is one of the most prominent modifications of compounds involved in plant secondary metabolism and often represents final steps within a pathway [PMID 15647808]. Flavonoid 3-O-glucosyltransferases catalyzing red to magenta colored anthocyanins have been identified in many plant genera such as Arabidopsis [PMID 15807784] and Gentiana [PMID 8819318]. Regulation: The flavonoid biosynthetic pathway belongs to one of the most intensely studied areas of plant secondary metabolism [PMID 11743081] and provides probably the best-investigated regulatory system in plants [PMID 15860424]. It has long been suggested that enzymes involved in the phenylpropanoid and flavonoid pathweay form multienzyme complexes that channel substrates towards required metabolic routes and entail a complex regulation [PMID 3970546]. Anthocyanin and proanthocyanin biosynthesis is basically regulated by transcription factors with MYB or helix-loop-helix (HLH) domains and a WD40 protein. Those proteins are able to mutually interact in response to the demand of the plant resulting in the activation of corresponding structural pigmentation genes [PMID 16464150] [PMID 15882656] [PMID 12586894]. Little is known so far what regulates the regulators, but light and plant hormones have been established to be central to the expression of anthocyanin biosynthetic genes [PMID 16464150]. Transport: Anthocyanins are known to be accumulated in vacuoles where the acidic environment finally causes the alteration from colorless to colored pigments. A growing body of evidence specifies that flavonoid synthesis takes place in the cytoplasm indicating that a transport step is involved in the overall biosynthesis scheme [PMID 16464150]. Genes encoding glutathione S-transferases (GST's) linked to the sequestration of anthocyanins into the tonoplast have been found in Petunia (AN9) [PMID 10938372], carnation [PMID 12789508] and Arabidopsis (TT19) [PMID 14675436]. Besides transporters that bind to certain anthocyanins and carry them to the vacuole special intravacuolar bodies, i.e. anthocyanic vacuolar inclusions (AVIs) have been found to be involved in the transport and/or accumulation of anthocyanins. They appear to serve as anthocyanin traps concentrating the pigments (preferentially anthocyanidin 3,5-diglycosides) to a proteinaceous matrix [PMID 11117881].
